Organism: Volvox carteri
Source: VcarteriCyc enzyme list, placed on PMN pathways by enzyme name (computationally predicted pathway/genome database)

Reaction steps:
1. (S)-(+)-allantoin [out] + H+ [out] => (S)-(+)-allantoin [in] + H+ [in] (location: inner membrane (sensu Gram-negative Bacteria))
   no enzyme is linked to this step in the database
2. (S)-(+)-allantoin + H2O => H+ + allantoate (EC 3.5.2.5)
   enzyme: allantoinase, encoded by Vocar.0030s0018
3. 2 H+ + allantoate + H2O => (S)-ureidoglycine + ammonium + CO2 (EC 3.5.3.9)
   enzyme: allantoate amidohydrolase, encoded by Vocar.0001s0083
4. (S)-ureidoglycine + H2O => (S)-ureidoglycolate + ammonium (EC 3.5.3.26)
   enzyme: (S)-ureidoglycine aminohydrolase, encoded by Vocar.0063s0038
5. 2 H+ + H2O + (S)-ureidoglycolate => 2 ammonium + CO2 + glyoxylate (EC 3.5.1.116)
   enzyme: ureidoglycolate amidohydrolase, encoded by Vocar.0002s0363

Genes (4): Vocar.0030s0018, Vocar.0001s0083, Vocar.0063s0038, Vocar.0002s0363

Pathway name: allantoin degradation to glyoxylate II

Identifier: PWY-5692
Pathway class: Allantoin Degradation
Sub-pathways: allantoin degradation to ureidoglycolate II (ammonia producing)
Evidence in the reference record: experimental
References: PMID 10860551

Summary (from the reference record of this pathway):
As part of the allantoin degradation pathway, allantoate can be converted to S-ureidoglycolate in two routes. In one route (EC 3.5.3.4) the nitrogen is liberated as urea and in the other (EC 3.5.3.9) it is liberated as ammonia (the later route is performed in two steps, via the intermediate a (-)-ureidoglycine). In addition, there are two possible routes from S-ureidoglycolate to glyoxylate: In one route (EC 4.3.2.3) nitrogen is liberated as urea, and the other (EC 3.5.3.19) it is liberated as ammonia. There has been an ongoing debate which of these routes is used by the soy bean plant Glycine max. Early reports found that different cultivars were utilizing different routes [PMID 16664492, 16664133, 16665292, 16666035, 10944160]. Specifically, [PMID 16666035] reported that this plant is the first organism in which the whole pathway proceeds without production of urea, and this pathway is described here. It should be noted that a later study questioned this statement, suggesting that the previous investigations may have been misled by side effects of the enzyme inhibitor used. That study proposed that both cultivars are utilizing the same degradation pathway, in which the route from allantoate to S-ureidoglycolate involves the production of ammonia, while the conversion of S-ureidoglycolate to glyoxylate was carried out by EC 4.3.2.3, resulting in production of urea [PMID 15020640] (see allantoin degradation to glyoxylate III).
